Organism: Buttiauxella 3AFRM03, genome GCF_003675305.1 (Gammaproteobacteria); 10 of 12 orthologous groups of one pathway present.

- MenF, Isochorismate synthase (COG1169; EC 5.4.4.2): D8682_RS08930 (WP_121814101.1, 433 aa), D8682_RS09775 (WP_121814161.1, 393 aa)
  chorismate = isochorismate
- MenD, 2-succinyl-5-enolpyruvyl-6-hydroxy-3-cyclohexene-1-carboxylate synthase (COG1165; EC 2.2.1.9): D8682_RS08925 (WP_121814100.1, 556 aa)
  isochorismate + 2-oxoglutarate + H(+) = 5-enolpyruvoyl-6-hydroxy-2-succinyl-cyclohex-3-ene-1-carboxylate + CO2
- MenH, 2-succinyl-6-hydroxy-2,4-cyclohexadiene-1-carboxylate synthase (COG0596; EC 4.2.99.20): D8682_RS01880 (WP_064547153.1, 252 aa), D8682_RS02565 (WP_121813447.1, 251 aa), D8682_RS07210 (WP_064548057.1, 270 aa), D8682_RS08920 (WP_121814099.1, 260 aa), D8682_RS08995 (WP_121814106.1, 258 aa), D8682_RS09360 (WP_064548760.1, 276 aa), D8682_RS16980 (WP_064542774.1, 258 aa)
  5-enolpyruvoyl-6-hydroxy-2-succinyl-cyclohex-3-ene-1-carboxylate = (1R,6R)-6-hydroxy-2-succinyl-cyclohexa-2,4-diene-1-carboxylate + pyruvate
- MenC, O-succinylbenzoate synthase (COG1441; EC 4.2.1.113): D8682_RS08910 (WP_121814098.1, 321 aa)
  (1R,6R)-6-hydroxy-2-succinyl-cyclohexa-2,4-diene-1-carboxylate = 2-succinylbenzoate + H2O
- MenE/FadK, O-succinylbenzoic acid-CoA ligase (COG0318; EC 6.2.1.26): D8682_RS04445 (WP_162302980.1, 561 aa), D8682_RS05185 (WP_121813710.1, 478 aa), D8682_RS08905 (WP_121814097.1, 454 aa), D8682_RS20020 (WP_121814986.1, 719 aa)
  2-succinylbenzoate + ATP + CoA = 2-succinylbenzoyl-CoA + AMP + diphosphate
- MenB, 1,4-dihydroxy-2-naphthoyl-CoA synthase (COG0447; EC 4.1.3.36): D8682_RS08915 (WP_064548614.1, 285 aa)
  2-succinylbenzoyl-CoA + H(+) = 1,4-dihydroxy-2-naphthoyl-CoA + H2O
- FadM, 1,4-dihydroxy-2-naphthoyl-CoA hydrolase (COG0824; EC 3.1.2.28): D8682_RS06980 (WP_064547949.1, 141 aa), D8682_RS10310 (WP_064549116.1, 132 aa), D8682_RS22835 (WP_064544878.1, 134 aa)
  1,4-dihydroxy-2-naphthoyl-CoA + H2O = 1,4-dihydroxy-2-naphthoate + CoA + H(+)
- MenA, 1,4-dihydroxy-2-naphthoate polyprenyltransferase (COG1575; EC 2.5.1.74): D8682_RS14985 (WP_064541699.1, 309 aa)
  an all-trans-polyprenyl diphosphate + 1,4-dihydroxy-2-naphthoate + H(+) = a 2-demethylmenaquinol + CO2 + diphosphate
- Add, 6-amino-6-deoxyfutalosine deaminase (COG1816; EC 3.5.4.40): D8682_RS01195 (WP_121813251.1, 333 aa)
  6-amino-6-deoxyfutalosine + H2O + H(+) = futalosine + NH4(+)
- MtnN, Futalosine hydrolase (COG0775; EC 3.2.2.26): D8682_RS06030 (WP_121813808.1, 486 aa), D8682_RS11165 (WP_064539794.1, 232 aa), D8682_RS24725 (WP_121815414.1, 291 aa)
  futalosine + H2O = dehypoxanthine futalosine + hypoxanthine
Not found in this genome: MqnA (COG1427), MqnD (COG2107)

Pathway or system: Menaquinone biosynthesis.
